# Sulfur relay system - Brucella inopinata
KEGG pathway bio04122
Organism: Brucella inopinata (Prokaryotes > Bacteria > Alphaproteobacteria > Brucella)
The steps and any description are KEGG's general ones. This genome's genes are matched to them by orthology.
Class: Genetic Information Processing > Folding, sorting and degradation

Ubiquitin and ubiquitin-like proteins (Ubls) are signalling messengers that control many cellular functions, such as cell proliferation, apoptosis, and DNA repair. It is suggested that Ub-protein modification evolved from prokaryotic sulfurtransfer systems. Molybdenum cofactor (Moco) and thiamin are sulfur-containing cofactors whose biosynthesis includes a key sulfur transfer step that uses unique sulfur carrier proteins, MoaD and ThiS. Ubiquitin, MoaD, and ThiS are all structurally related proteins whose C-termini are activated through adenylation by homologous E1-like enzymes. s2T biosynthesis may share similar chemistry with Moco and thiamin synthesis. In Saccharomyces cerevisiae, Urm1 and Uba4 function as part of a ubl protein conjugation system, though they have sequence homology to bacterial sulfur-transfer enzymes and the ability to function in sulfur transfer.

Interactions and regulation (reference wiring, genes placed by orthology):
* Key: -> activation, -| inhibition, => induced expression, =| repressed expression, --- binding, -+- dissociation, ..> indirect effect, -/- lost interaction, ... state change.
* BR141012304_11735 [iscS] -> BR141012304_11660 [TST]
* BR141012304_11735 [iscS] -> sirA
* moaD --- moeB
* moaD -> moaE
* BR141012304_11735 [iscS] -> moeB

Genes:
* BR141012304_11735: class V aminotransferase [K04487; EC 2.8.1.7]
* BR141012304_11660: rhodanese family protein [K01011; EC 2.8.1.1, 2.8.1.2]
* sirA (BR141012304_10695): SirA transcriptional regulator [K04085; EC 2.8.1.-]
* mnmA (BR141012304_11130): tRNA-specific 2-thiouridylase MnmA [K00566; EC 2.8.1.13]
* moaE (BR141012304_11951): molybdopterin converting factor, subunit 2 [K03635; EC 2.8.1.12]
* moaA (BR141012304_11574): molybdenum cofactor biosynthesis protein A [K03639; EC 4.1.99.22]
* moaD (BR141012304_11950): molybdopterin converting factor, subunit 1 [K03636]
* moeB (BR141012304_10555): molybdopterin biosynthesis protein MoeB [K21029; EC 2.7.7.80]
* moaC (BR141012304_11544): molybdenum cofactor biosynthesis protein MoaC [K03637; EC 4.6.1.17]
* mogA (BR141012304_20518): molybdenum cofactor biosynthesis protein MogA [K03831; EC 2.7.7.75]
* thiS (BR141012304_10330): thiamine biosynthesis protein ThiS [K03154]
